Organism: Oryza alta
Source: MapMan bin assignment (PLAZA 5.0)

Genes assigned to this bin (1):
- GWHGAZTO077149

MapMan bin: Phytohormone action > abscisic acid > biosynthesis > xanthoxin oxidase (ABA2)
Identifier: 11.1.1.5
Parent bin: Phytohormone action > abscisic acid > biosynthesis
